EMBL GEMs Mycobacterium sinense JDM601: Redox Metabolism
Organism: Mycobacterium sinense JDM601
7 reactions and 7 genes.
The model file names no subsystems; reactions are grouped by the subsystem or pathway that their identifiers have in BiGG, VMH, KEGG or MetaCyc, so a group may be only a fragment of its pathway.

- Formaldehyde + H2O + NAD+ → Formate + 2 H+ + NADH in the cytosol. Aldehyde dehydrogenase  formaldehyde  NAD (EC 1.2.1.46), encoded by WP_013826977.1 or WP_013827354.1 or WP_013829706.1 or WP_041317668.1.
- ATP + CoA + Formate → AMP + Formyl-CoA + Diphosphate in the cytosol. FORMCOAL, no gene assigned.
- Formyl-CoA + H2O → CoA + Formate + H+ in the cytosol. Formyl coa hydrolase (EC 3.1.2.10), encoded by WP_013829317.1.
- Mycothiol (reduced) + Bimane → 2 H+ + Bimane conjugated mycothiol (mtb) in the cytosol. BMNMSHS, no gene assigned.
- ATP + L-Cysteine + 1D-myo-inositol 2-deoxy-D-glucopyranoside → AMP + 2 H+ + Diphosphate + Cys-1D-myo-inositol 2-deoxy-D-glucopyranoside in the cytosol. Cys-1D-myo-inositol 2-deoxy-D-glucopyranoside synthase, encoded by WP_013828708.1.
- NADP+ + 2 Mycothiol (reduced) ⇌ H+ + NADPH + Mycothiol (oxidized - dimer) in the cytosol. MYCTR, encoded by WP_013829503.1.
- Oxidized glutathione + 2 Mycothiol (reduced) ⇌ 2 Reduced glutathione + Mycothiol (oxidized - dimer) in the cytosol. MYCTR2, encoded by WP_013829503.1.

Genes: WP_013826977.1, WP_013827354.1, WP_013829706.1, WP_041317668.1, WP_013828708.1, WP_013829317.1, WP_013829503.1